Gut microbiome atlas model msp_1207: Fatty acid biosynthesis
Organism: unclassified Bacteroides (metagenomic species pangenome msp_1207)
45 reactions.
The model file names no subsystems; reactions are grouped by the subsystem or pathway that their identifiers have in BiGG, VMH, KEGG or MetaCyc, so a group may be only a fragment of its pathway.

- ATP + Acetyl-CoA + H2CO3 ⇌ ADP + Phosphate + H+ + Malonyl-CoA in the cytosol. Acetyl-CoA:carbon-dioxide ligase (ADP-forming) (EC 6.4.1.2), no gene assigned.
- Malonyl-CoA + ACP ⇌ CoA + Malonyl-acyl-carrierprotein- in the cytosol. malonyl-ACP:[acyl-carrier-protein] transferase (EC 2.3.1.0, 2.3.1.39, 2.3.1.85, 2.3.1.86), no gene assigned.
- H+ + Octanoyl-ACP + Malonyl-acyl-carrierprotein- → CO2 + 3-oxodecanoyl-acp + ACP in the cytosol. Octanoyl-[acyl-carrier protein]:malonyl-[acyl-carrier-protein] (EC 2.3.1.41, 2.3.1.85, 2.3.1.86, 2.3.1.179, 2.3.1.180), no gene assigned.
- NADPH + H+ + 3-oxodecanoyl-acp → NADP + (R)-3-Hydroxydecanoyl-[acyl-carrier protein] in the cytosol. (3R)-3-Hydroxydecanoyl-[acyl-carrier-protein]:NADP+ oxidoreductase (EC 1.1.1.100, 2.3.1.85, 2.3.1.86), no gene assigned.
- (R)-3-Hydroxydecanoyl-[acyl-carrier protein] ⇌ H2O + (2E)-Decenoyl-[acp] in the cytosol. (3R)-3-Hydroxybutanoyl-[acyl-carrier-protein] hydro-lyase (EC 2.3.1.85, 2.3.1.86, 4.2.1.58, 4.2.1.60, 4.2.1.61), no gene assigned.
- NADH + H+ + (2E)-Decenoyl-[acp] → NAD + Decanoyl-ACP in the cytosol. Decanoyl-[acyl-carrier protein]:malonyl-CoA (EC 1.3.1.9, 2.3.1.86), no gene assigned.
- H+ + Decanoyl-ACP + Malonyl-acyl-carrierprotein- → CO2 + 3-oxododecanoyl-acp + ACP in the cytosol. Decanoyl-[acyl-carrier protein]:malonyl-[acyl-carrier-protein] (EC 2.3.1.41, 2.3.1.85, 2.3.1.86, 2.3.1.179, 2.3.1.180), no gene assigned.
- NADPH + H+ + 3-oxododecanoyl-acp → NADP + D-3-Hydroxydodecanoyl-[acp] in the cytosol. (3R)-3-Hydroxydodecanoyl-[acyl-carrier-protein]:NADP+ oxidoreductase (EC 1.1.1.100, 2.3.1.85, 2.3.1.86), no gene assigned.
- D-3-Hydroxydodecanoyl-[acp] ⇌ H2O + (2E)-Dodecenoyl-[acp] in the cytosol. (3R)-3-Hydroxybutanoyl-[acyl-carrier-protein] hydro-lyase (EC 2.3.1.85, 2.3.1.86, 4.2.1.58, 4.2.1.60, 4.2.1.61), no gene assigned.
- NADH + H+ + (2E)-Dodecenoyl-[acp] → NAD + Dodecanoyl-ACP in the cytosol. Dodecanoyl-[acyl-carrier protein]:malonyl-CoA (EC 1.3.1.9, 2.3.1.86), no gene assigned.
- H+ + Dodecanoyl-ACP + Malonyl-acyl-carrierprotein- → CO2 + 3-oxotetradecanoyl-acp + ACP in the cytosol. dodecanoyl-[acyl-carrier-protein]:malonyl-[acyl-carrier-protein] (EC 2.3.1.41, 2.3.1.85, 2.3.1.86, 2.3.1.179, 2.3.1.180), no gene assigned.
- NADPH + H+ + 3-oxotetradecanoyl-acp → NADP + HMA in the cytosol. (3R)-3-Hydroxytetradecanoyl-[acyl-carrier-protein]:NADP+ (EC 1.1.1.100, 2.3.1.85, 2.3.1.86), no gene assigned.
- HMA ⇌ H2O + (2E)-Tetradecenoyl-[acp] in the cytosol. (3R)-3-Hydroxypalmitoyl-[acyl-carrier-protein] hydro-lyase (EC 2.3.1.85, 2.3.1.86, 4.2.1.61), no gene assigned.
- NADH + H+ + (2E)-Tetradecenoyl-[acp] → NAD + Myristoyl-ACP in the cytosol. Tetradecanoyl-[acyl-carrier protein]:malonyl-CoA (EC 1.3.1.9, 2.3.1.86), no gene assigned.
- H+ + Myristoyl-ACP + Malonyl-acyl-carrierprotein- → CO2 + 3-oxohexadecanoyl-acp + ACP in the cytosol. Tetradecanoyl-[acyl-carrier protein]:malonyl-[acyl-carrier-protein] (EC 2.3.1.41, 2.3.1.85, 2.3.1.86, 2.3.1.179, 2.3.1.180), no gene assigned.
- NADPH + H+ + 3-oxohexadecanoyl-acp → NADP + R-3-hydroxypalmitoyl-acyl-carrierprotein- in the cytosol. (3R)-3-Hydroxypalmitoyl-[acyl-carrier-protein]:NADP+ oxidoreductase (EC 1.1.1.100, 2.3.1.85, 2.3.1.86), no gene assigned.
- R-3-hydroxypalmitoyl-acyl-carrierprotein- ⇌ H2O + (2E)-Hexadecenoyl-[acp] in the cytosol. (3R)-3-Hydroxypalmitoyl-[acyl-carrier-protein] hydro-lyase (EC 2.3.1.85, 2.3.1.86, 4.2.1.61), no gene assigned.
- NADH + H+ + (2E)-Hexadecenoyl-[acp] → NAD + hexadecanoyl-acp in the cytosol. Hexadecanoyl-[acyl-carrier protein]:malonyl-CoA (EC 1.3.1.9, 2.3.1.86), no gene assigned.
- NADPH + H+ + (2E)-Hexadecenoyl-[acp] → NADP + hexadecanoyl-acp in the cytosol. Hexadecanoyl-[acyl-carrier protein:malonyl-CoA (EC 1.3.1.10, 2.3.1.85), no gene assigned.
- NADPH + H+ + (2E)-Tetradecenoyl-[acp] → NADP + Myristoyl-ACP in the cytosol. Tetradecanoyl-[acyl-carrier protein]:malonyl-CoA (EC 1.3.1.10, 2.3.1.85), no gene assigned.
- H2O + Dodecanoyl-ACP → H+ + ddca + ACP in the cytosol. Dodecanoyl-[acyl-carrier-protein] hydrolase (EC 3.1.2.21, 3.1.2.14), no gene assigned.
- NADPH + H+ + (2E)-Dodecenoyl-[acp] → NADP + Dodecanoyl-ACP in the cytosol. Dodecanoyl-[acyl-carrier protein]: malonyl-CoA (EC 1.3.1.10, 2.3.1.85), no gene assigned.
- H2O + Decanoyl-ACP → H+ + Decanoate + ACP in the cytosol. fatty-acyl-ACP hydrolase (EC 3.1.2.14, 3.1.2.-), no gene assigned.
- NADPH + H+ + (2E)-Decenoyl-[acp] → NADP + Decanoyl-ACP in the cytosol. Decanoyl-[acyl-carrier protein]:malonyl-CoA (EC 1.3.1.10, 2.3.1.85), no gene assigned.
- H+ + Butyryl-ACP + Malonyl-acyl-carrierprotein- → CO2 + 3-Oxohexanoyl-[acp] + ACP in the cytosol. butyryl-[acyl-carrier protein]:malonyl-[acyl-carrier-protein] (EC 2.3.1.41, 2.3.1.85, 2.3.1.86, 2.3.1.179, 2.3.1.180), no gene assigned.
- NADPH + H+ + 3-Oxohexanoyl-[acp] → NADP + D-3-Hydroxyhexanoyl-[acp] in the cytosol. (3R)-3-Hydroxyhexanoyl-[acyl-carrier-protein]:NADP+ oxidoreductase (EC 1.1.1.100, 2.3.1.85, 2.3.1.86), no gene assigned.
- D-3-Hydroxyhexanoyl-[acp] ⇌ H2O + (2E)-Hexenoyl-[acp] in the cytosol. (3R)-3-Hydroxybutanoyl-[acyl-carrier-protein] hydro-lyase (EC 2.3.1.85, 2.3.1.86, 4.2.1.58), no gene assigned.
- NADH + H+ + (2E)-Hexenoyl-[acp] → NAD + Hexanoyl-ACP in the cytosol. Hexanoyl-[acyl-carrier protein]:malonyl-CoA (EC 1.3.1.9, 2.3.1.86), no gene assigned.
- H+ + Hexanoyl-ACP + Malonyl-acyl-carrierprotein- → CO2 + 3-oxooctanoyl-acp + ACP in the cytosol. hexanoyl-[acyl-carrier protein]:malonyl-[acyl-carrier-protein] (EC 2.3.1.41, 2.3.1.85, 2.3.1.86, 2.3.1.179, 2.3.1.180), no gene assigned.
- NADPH + H+ + 3-oxooctanoyl-acp → NADP + (R)-3-Hydroxyoctanoyl-[acyl-carrier protein] in the cytosol. (3R)-3-Hydroxyoctanoyl-[acyl-carrier-protein]:NADP+ oxidoreductase (EC 1.1.1.100, 2.3.1.85, 2.3.1.86), no gene assigned.
- (R)-3-Hydroxyoctanoyl-[acyl-carrier protein] ⇌ H2O + (2E)-Octenoyl-[acp] in the cytosol. (3R)-3-Hydroxybutanoyl-[acyl-carrier-protein] hydro-lyase (EC 2.3.1.85, 2.3.1.86, 4.2.1.58, 4.2.1.59, 4.2.1.61), no gene assigned.
- NADH + H+ + (2E)-Octenoyl-[acp] → NAD + Octanoyl-ACP in the cytosol. Octanoyl-[acyl-carrier protein]:malonyl-CoA (EC 1.3.1.9, 2.3.1.86), no gene assigned.
- H2O + Octanoyl-ACP → H+ + octanoate + ACP in the cytosol. fatty-acyl-ACP hydrolase (EC 3.1.2.14, 3.1.2.-), no gene assigned.
- NADPH + H+ + (2E)-Octenoyl-[acp] → NADP + Octanoyl-ACP in the cytosol. Octanoyl-[acyl-carrier protein]:malonyl-CoA (EC 1.3.1.10, 2.3.1.85), no gene assigned.
- NADPH + H+ + (2E)-Hexenoyl-[acp] → NADP + Hexanoyl-ACP in the cytosol. Hexanoyl-[acyl-carrier protein]:oxoacyl- and enoyl-reducing and (EC 1.3.1.10, 2.3.1.85), no gene assigned.
- H+ + Malonyl-acyl-carrierprotein- + Acetyl-ACP → CO2 + Acetoacetyl-ACP + ACP in the cytosol. Acyl-[acyl-carrier-protein]:malonyl-[acyl-carrier-protein] (EC 2.3.1.41, 2.3.1.85, 2.3.1.86, 2.3.1.179, 2.3.1.180), no gene assigned.
- NADP + (R)-3-Hydroxybutanoyl-[acyl-carrier protein] ⇌ NADPH + H+ + Acetoacetyl-ACP in the cytosol. (3R)-3-Hydroxybutanoyl-[acyl-carrier protein]:NADP+ oxidoreductase (EC 1.1.1.100, 2.3.1.85, 2.3.1.86), no gene assigned.
- ATP + CoA + H+ + Palmitate → PPi + AMP + Palmitoyl-CoA in the cytosol. Palmitate:CoA ligase (AMP-forming) (EC 6.2.1.3), no gene assigned.
- (R)-3-Hydroxybutanoyl-[acyl-carrier protein] ⇌ H2O + But-2-enoyl-[acyl-carrier protein] in the cytosol. (3R)-3-Hydroxybutanoyl-[acyl-carrier-protein] hydro-lyase (EC 4.2.1.58), no gene assigned.
- NADH + H+ + But-2-enoyl-[acyl-carrier protein] → NAD + Butyryl-ACP in the cytosol. Butyryl-[acyl-carrier protein]:malonyl-CoA (EC 1.3.1.9, 2.3.1.86), no gene assigned.
- NADPH + H+ + But-2-enoyl-[acyl-carrier protein] → NADP + Butyryl-ACP in the cytosol. Butyryl-[acyl-carrier protein]:malonyl-CoA (EC 1.3.1.10), no gene assigned.
- H2O + Octadecenoyl-ACP → H+ + Oleate + ACP in the cytosol. Oleoyl-[acyl-carrier-protein] hydrolase (EC 3.1.2.14), no gene assigned.
- NADPH + H+ + 3-Oxostearoyl-[acp] → NADP + 3-Hydroxystearoyl-[acp] in the cytosol. 3oxoacyl-acp reductase (c18:0) (EC 1.1.1.100), no gene assigned.
- NADH + H+ + (2E)-Octadecenoyl-[acp] → NAD + Stearoyl-[acyl-carrier protein] in the cytosol. rxn07579 (EC 1.3.1.-), no gene assigned.
- H2O + Octadecanoyl-ACP → H+ + ocdca + ACP in the cytosol. fatty-acyl-ACP hydrolase (EC 3.1.2.14), no gene assigned.